Minicystis-rosea (paromita98/RECONSTRUCTION-OF-GENOME-SCALE-METABOLIC-MODEL): androgen biosynthesis
Organism: Minicystis rosea
28 reactions.

1. Testosterone:NADP+ 17-oxidoreductase (rxn01338_c0), EC 1.1.1.64
   NADP + Testosterone ⇌ H+ + NADPH + Androstenedione  (cytosol)

2. 3beta-Hydroxyandrost-5-en-17-one:NAD+ 3-oxidoreductase/delta5-delta-4 isomerase (rxn01337_c0), EC 1.1.1.145
   NAD + DHA ⇌ H+ + NADH + Androstenedione  (cytosol)

3. 3beta-Hydroxyandrost-5-en-17-one:NADP+ 3-oxidoreductase (rxn01339_c0), EC 1.1.1.145
   NADP + DHA ⇌ H+ + NADPH + Androstenedione  (cytosol)

4. 17alpha-Hydroxyprogesterone acetaldehyde-lyase (rxn01341_c0), EC 1.14.14.32, 4.1.2.30
   17alpha-Hydroxyprogesterone ⇌ Acetaldehyde + Androstenedione  (cytosol)

5. 17alpha-Hydroxypregnenolone acetaldehyde-lyase (rxn12159_c0), EC 1.14.14.32, 4.1.2.30
   17alpha-Hydroxypregnenolone ⇌ Acetaldehyde + DHA  (cytosol)

6. Pregnenolone:NAD+ 3-oxidoreductase (rxn01586_c0), EC 1.1.1.145
   NAD + Pregnenolone ⇌ H+ + NADH + Progesterone  (cytosol)

7. 5alpha-pregnane-3,20-dione:NADP+ 5-oxidoreductase (rxn01583_c0), EC 1.3.1.22, 1.3.1.4, 1.3.1.30
   H+ + NADPH + Progesterone → NADP + 5alpha-Pregnane-3,20-dione  (cytosol)

8. Pregnenolone:NADP+ 3-oxidoreductase (rxn01587_c0), EC 1.1.1.145
   NADP + Pregnenolone ⇌ H+ + NADPH + Progesterone  (cytosol)

9. Testosterone delta5-delat4-isomerase (rxn01809_c0), EC 1.1.1.145
   H+ + NADH + Testosterone ⇌ NAD + Androstenediol  (cytosol)

10. Testosterone delta5-delat4-isomerase (rxn01810_c0), EC 1.1.1.145
   H+ + NADPH + Testosterone ⇌ NADP + Androstenediol  (cytosol)

11. 5alpha-cholestan-3-one:NADP+ delta4-oxidoreductase (rxn01901_c0), EC 1.3.1.22, 1.3.1.4, 1.3.1.30
   H+ + NADPH + Cholestenone → NADP + 5alpha-Cholestan-3-one  (cytosol)

12. Cortisol delta5-delat4-isomerase (rxn02038_c0), EC 1.1.1.145
   H+ + NADH + Cortisol ⇌ NAD + 11beta,17alpha,21-Trihydroxypregnenolone  (cytosol)

13. Cortisol delta5-delat4-isomerase (rxn02040_c0), EC 1.1.1.145
   H+ + NADPH + Cortisol ⇌ NADP + 11beta,17alpha,21-Trihydroxypregnenolone  (cytosol)

14. 4,5alpha-dihydrocortisone:NADP+ delta4-oxidoreductase (rxn02069_c0), EC 1.3.1.22, 1.3.1.4, 1.3.1.30
   H+ + NADPH + Cortisone → NADP + 4,5alpha-Dihydrocortisone  (cytosol)

15. 3beta-Hydroxy-delta5-steroid:NAD+ 3-oxidoreductase (rxn02272_c0), EC 1.1.1.145
   NAD + 3beta-Hydroxy-delta5-steroid ⇌ H+ + NADH + 3-Oxo-delta5-steroid  (cytosol)

16. 3-Oxo-delta5-steroid delta5-delat4-isomerase (rxn01914_c0), EC 5.3.3.1
   3-Oxo-delta5-steroid ⇌ 3-Oxo-delta4-steroid  (cytosol)

17. 17alpha-Hydroxypregnenolone:NAD+ 3-oxidoreductase (rxn02385_c0), EC 1.1.1.145
   NAD + 17alpha-Hydroxypregnenolone ⇌ H+ + NADH + 17alpha-Hydroxyprogesterone  (cytosol)

18. 17alpha-Hydroxypregnenolone:NADP+ 3-oxidoreductase (rxn02386_c0), EC 1.1.1.145
   NADP + 17alpha-Hydroxypregnenolone ⇌ H+ + NADPH + 17alpha-Hydroxyprogesterone  (cytosol)

19. 3beta-Hydroxyandrost-5-en-17-one acetaldehyde-lyase (rxn02443_c0), EC 1.14.14.32, 4.1.2.30
   O2 + NADPH + 17alpha-Hydroxypregnenolone → H2O + NADP + Acetate + DHA  (cytosol)

20. 21-Hydroxypregnenolone:NAD+ 3-oxidoreductase (rxn02905_c0), EC 1.1.1.145
   NAD + 21-Hydroxypregnenolone ⇌ H+ + NADH + DOC  (cytosol)

21. 21-Hydroxypregnenolone:NADP+ 3-oxidoreductase (rxn02906_c0), EC 1.1.1.145
   NADP + 21-Hydroxypregnenolone ⇌ H+ + NADPH + DOC  (cytosol)

22. 5alpha-Dihydrodeoxycorticosterone:NADP+ 5-oxidoreductase (rxn14322_c0), EC 1.3.1.22, 1.3.1.4, 1.3.1.30
   H+ + NADPH + DOC → NADP + Allopregnane-21-ol-3,20-dione  (cytosol)

23. 16alpha-Hydroxyandrost-4-ene-3,17-dione delta5-delat4-isomerase (rxn03198_c0), EC 1.1.1.145
   H+ + NADH + 4-Androsten-16alpha-ol-3,17-dione ⇌ NAD + 16alpha-Hydroxydehydroepiandrosterone  (cytosol)

24. 16alpha-Hydroxyandrost-4-ene-3,17-dione delta5-delat4-isomerase (rxn03199_c0), EC 1.1.1.145
   H+ + NADPH + 4-Androsten-16alpha-ol-3,17-dione ⇌ NADP + 16alpha-Hydroxydehydroepiandrosterone  (cytosol)

25. 11-Deoxycortisol delta5-delat4-isomerase (rxn03317_c0), EC 1.1.1.145
   H+ + NADH + Cortodoxone ⇌ NAD + 17alpha,21-Dihydroxypregnenolone  (cytosol)

26. 11-Deoxycortisol delta5-delat4-isomerase (rxn03319_c0), EC 1.1.1.145
   H+ + NADPH + Cortodoxone ⇌ NADP + 17alpha,21-Dihydroxypregnenolone  (cytosol)

27. 20alpha-Hydroxycholesterol,hydrogen-donor:oxygen oxidoreductase (17-alpha-hydroxylating) (rxn03320_c0), EC 1.14.14.19
   H+ + O2 + NADPH + 20alpha-Hydroxycholesterol → H2O + NADP + 17alpha,20alpha-Dihydroxycholesterol  (cytosol)

28. Delta5-3-ketosteroid isomerase (rxn07271_c0), EC 5.3.3.1
   Campesterol ⇌ Campest-4-en-3beta-ol  (cytosol)